L-proline degradation into L-glutamate in Streptosporangium album

Class: Amino-acid degradation. Proteins placed by automatic annotation (unreviewed entries).

Sub-pathway: L-glutamate from L-proline
Step 1 of 2: proline dehydrogenase (EC 1.5.5.2). Genes: FHR32_006127 (A0A7W7S0Y2)
  L-proline + a quinone = (S)-1-pyrroline-5-carboxylate + a quinol + H(+) [RHEA:23784]
Step 2 of 2: L-glutamate gamma-semialdehyde dehydrogenase (EC 1.2.1.88). Genes: FHR32_006126 (A0A7W7S0P1)
  L-glutamate 5-semialdehyde + NAD(+) + H2O = L-glutamate + NADH + 2 H(+) [RHEA:30235]
